EMBL GEMs Halomonas subglaciescola ACAM 12: Inorganic Ion Transport and Metabolism
Organism: Halomonas subglaciescola ACAM 12
50 reactions and 39 genes.
The model file names no subsystems; reactions are grouped by the subsystem or pathway that their identifiers have in BiGG, VMH, KEGG or MetaCyc, so a group may be only a fragment of its pathway.

reaction | equation | compartment | EC | gene rule | PMID
ASR: Arsenate reductase | Arsenate + 2 Reduced glutathione → Arsenite + Oxidized glutathione + H2O | cytosol | 1.20.4.1 | - | -
CAt6pp: Calcium / sodium antiporter (1:1) | Calcium [cytosol] + Sodium [periplasm] ⇌ Sodium [cytosol] + Calcium [periplasm] | several | - | WP_079550944.1 | -
CLt3_2pp: Chloride transport out via proton antiport (2:1) (periplasm) | H+ [cytosol] + 2 Chloride [periplasm] → 2 Chloride [cytosol] + H+ [periplasm] | several | - | WP_079553262.1 | -
CU1Opp: Cuprous Oxidase (Cu+1) | 4 Cu+ + 4 H+ + O2 → 4 Cu2+ + 2 H2O | periplasm | 1.16.3 | WP_079551377.1 | -
CU2tpp: Copper transport in via permease (no H+) | Cu2+ [periplasm] → Cu2+ [cytosol] | several | - | WP_079554049.1 | -
CU2abcpp: Copper (Cu+2) ABC transporter (periplasm) | ATP [cytosol] + Cu2+ [cytosol] + H2O [cytosol] → ADP [cytosol] + H+ [cytosol] + Phosphate [cytosol] + Cu2+ [periplasm] | several | 3.6.3.4 | WP_079553197.1 or WP_079554948.1 | -
FE2abcpp: Iron (II) transport via ABC system (periplasm) | ATP [cytosol] + H2O [cytosol] + Fe2+ [periplasm] → ADP [cytosol] + Fe2+ [cytosol] + H+ [cytosol] + Phosphate [cytosol] | several | - | WP_079551308.1 | -
FE2tpp: Iron (+2) transport in via permease (no H+) | Fe2+ [periplasm] → Fe2+ [cytosol] | several | - | WP_079554049.1 | -
FEENTERabcpp: Fe-enterobactin transport via ABC system (periplasm) | ATP [cytosol] + H2O [cytosol] + Fe-enterobactin [periplasm] → ADP [cytosol] + Fe-enterobactin [cytosol] + H+ [cytosol] + Phosphate [cytosol] | several | 3.6.3.34 | - | -
ENTERES2: Enterochelin Esterase (Fe containing) | Fe-enterobactin + 3 H2O → 3 2,3-dihydroxybenzoylserine + Fe3+ + 3 H+ | cytosol | - | - | -
FEENTERR3: Fe-enterobactin reduction (Fe(III)-unloading) | 2 Fe-enterobactin + Reduced riboflavin → 2 Enterochelin + 2 Fe2+ + 2 H+ + Riboflavin | cytosol | - | - | -
FEENTERtex: Enterochelin transport (secretion periplasm) | Enterochelin [periplasm] + H+ [periplasm] → H+ [cytosol] + Enterochelin [extracellular space] | several | - | WP_079554355.1 | -
FEOXAMabcpp: Ferroxamine transport via ABC system (periplasm) | ATP [cytosol] + H2O [cytosol] + Ferroxamine [periplasm] → ADP [cytosol] + Ferroxamine [cytosol] + H+ [cytosol] + Phosphate [cytosol] | several | - | WP_079553015.1 and WP_079554283.1 and WP_079554285.1 | -
FEOXAMR1: Ferroxamine reductase | FADH2 + 2 Ferroxamine → FAD + 2 Fe2+ + 2 Ferroxamine minus Fe(3) + 2 H+ | cytosol | - | WP_079554287.1 | -
FEOXAMUtpp: Ferroxamine (minus Fe3) secretion (to periplasm) | Ferroxamine minus Fe(3) [cytosol] + H+ [periplasm] → H+ [cytosol] + Ferroxamine minus Fe(3) [periplasm] | several | - | - | -
FEOXAMUtex: Ferroxamine (minus Fe3) secretion (to extracellular) | Ferroxamine minus Fe(3) [periplasm] + H+ [periplasm] → H+ [cytosol] + Ferroxamine minus Fe(3) [extracellular space] | several | - | - | -
FEOXAMR2: Ferroxamine reductase | 2 Ferroxamine + Reduced FMN → 2 Fe2+ + 2 Ferroxamine minus Fe(3) + FMN + 2 H+ | cytosol | - | WP_079554287.1 | -
FEOXAMR3: Ferroxamine reductase | 2 Ferroxamine + Reduced riboflavin → 2 Fe2+ + 2 Ferroxamine minus Fe(3) + 2 H+ + Riboflavin | cytosol | - | WP_079554287.1 | -
FEROpp: Ferroxidase | 4 Fe2+ + 4 H+ + O2 → 4 Fe3+ + 2 H2O | periplasm | 1.16.3.1 | WP_079551377.1 | -
FE3abcpp: Iron (III) transport via ABC system (periplasm to cytoplasm) | ATP [cytosol] + H2O [cytosol] + Fe3+ [periplasm] → ADP [cytosol] + Fe3+ [cytosol] + H+ [cytosol] + Phosphate [cytosol] | several | 3.6.3.30 | WP_079553768.1 and WP_079553776.1 and WP_079553778.1 | -
HG2abcpp: Mercury (Hg+2) ABC transporter (periplasm) | ATP [cytosol] + H2O [cytosol] + Hg2+ [cytosol] → ADP [cytosol] + H+ [cytosol] + Phosphate [cytosol] + Hg2+ [periplasm] | several | - | WP_079553197.1 | -
MG2uabcpp: Magnesium (Mg+2) ABC transporter (ubtake, periplasm) | ATP [cytosol] + H2O [cytosol] + Magnesium [periplasm] → ADP [cytosol] + H+ [cytosol] + Magnesium [cytosol] + Phosphate [cytosol] | several | 3.6.3.2 | WP_079551995.1 or WP_079553227.1 | -
MOBDabcpp: Molybdate transport via ABC system (periplasm) | ATP [cytosol] + H2O [cytosol] + Molybdate [periplasm] → ADP [cytosol] + H+ [cytosol] + Molybdate [cytosol] + Phosphate [cytosol] | several | 3.6.3.29 | (WP_079552460.1 and WP_079552462.1 and WP_079552464.1) or (WP_079554628.1 and WP_079554630.1 and WP_079554632.1) or (WP_079554628.1 and WP_079554630.1 and WP_079554632.1 and WP_079554634.1) | -
NAt3pp: Sodium transport out via proton antiport (cytoplasm to periplasm) | Sodium [cytosol] + H+ [periplasm] → H+ [cytosol] + Sodium [periplasm] | several | - | WP_079550850.1 or WP_079554753.1 | -
NH4tpp: Ammonia reversible transport (periplasm) | Ammonium [periplasm] ⇌ Ammonium [cytosol] | several | - | none (spontaneous) | -
NOtpp: NO transport (diffusion) | Nitric oxide [periplasm] ⇌ Nitric oxide [cytosol] | several | - | none (spontaneous) | -
O2tpp: O2 transport via diffusion (periplasm) | O2 [periplasm] ⇌ O2 [cytosol] | several | - | none (spontaneous) | -
PIuabcpp: Phosphate transport via ABC system (uptake, periplasm) | ATP [cytosol] + H2O [cytosol] + Phosphate [periplasm] → ADP [cytosol] + H+ [cytosol] + 2 Phosphate [cytosol] | several | 3.6.3.27 | WP_079553124.1 and WP_079553126.1 and WP_079553128.1 and WP_079555007.1 | -
SALCHS4FEabcpp: Salmochelin S4 Fe III transport via ABC system periplasm | ATP [cytosol] + H2O [cytosol] + Salmochelin-S4-Fe-III [periplasm] → ADP [cytosol] + H+ [cytosol] + Phosphate [cytosol] + Salmochelin-S4-Fe-III [cytosol] | several | - | - | -
SALCHS4FER3: Salmochelin S4 Fe III reduction Fe III unloading | Reduced riboflavin + 2 Salmochelin-S4-Fe-III → 2 Fe2+ + 2 H+ + Riboflavin + 2 Salmochelin-S4 | cytosol | - | - | -
SALCHS4tex: Salmochelin S4 transport secretion periplasm | H+ [periplasm] + Salmochelin-S4 [periplasm] → H+ [cytosol] + Salmochelin-S4 [extracellular space] | several | - | - | -
SO4t2pp: Sulfate transport in via proton symport (periplasm to cytoplasm) | H+ [periplasm] + Sulfate [periplasm] → H+ [cytosol] + Sulfate [cytosol] | several | - | WP_079553994.1 | -
SULabcpp: Sulfate transport via ABC system (periplasm) | ATP [cytosol] + H2O [cytosol] + Sulfate [periplasm] → ADP [cytosol] + H+ [cytosol] + Phosphate [cytosol] + Sulfate [cytosol] | several | 3.6.3.25 | (WP_079552460.1 and WP_079552462.1 and WP_079552464.1) or (WP_079554628.1 and WP_079554630.1 and WP_079554632.1) or (WP_079554628.1 and WP_079554630.1 and WP_079554632.1 and WP_079554634.1) | -
TSULabcpp: Thiosulfate transport via ABC system (periplasm) | ATP [cytosol] + H2O [cytosol] + Thiosulfate [periplasm] → ADP [cytosol] + H+ [cytosol] + Phosphate [cytosol] + Thiosulfate [cytosol] | several | 3.6.3.25 | (WP_079554628.1 and WP_079554630.1 and WP_079554632.1) or (WP_079554628.1 and WP_079554630.1 and WP_079554632.1 and WP_079554634.1) | -
CD2abcpp: Cadmium (Cd+2) ABC transporter (periplasm) | ATP [cytosol] + Cadmium [cytosol] + H2O [cytosol] → ADP [cytosol] + H+ [cytosol] + Phosphate [cytosol] + Cadmium [periplasm] | several | 3.6.3.46 | WP_079553197.1 | -
CD2tpp: Cadmium (+2) transport in via permease (no H+) | Cadmium [periplasm] → Cadmium [cytosol] | several | - | WP_079554049.1 | -
CD2t3pp: Cadmium (Cd+2) transport out via proton antiport (periplasm) | Cadmium [cytosol] + H+ [periplasm] → H+ [cytosol] + Cadmium [periplasm] | several | - | WP_079551433.1 or WP_079554079.1 | -
COBALT2abcpp: Cobalt (Co+2) ABC transporter (periplasm) | ATP [cytosol] + Co2+ [cytosol] + H2O [cytosol] → ADP [cytosol] + H+ [cytosol] + Phosphate [cytosol] + Co2+ [periplasm] | several | - | WP_079551407.1 or WP_079553197.1 | -
COBALT2tpp: Cobalt transport in via permease (no H+) | Co2+ [periplasm] → Co2+ [cytosol] | several | - | WP_079554049.1 | -
COBALT2t3pp: Cobalt (Co+2) transport out via proton antiport (periplasm) | Co2+ [cytosol] + H+ [periplasm] → H+ [cytosol] + Co2+ [periplasm] | several | - | WP_079551433.1 or WP_079554079.1 | -
Kt2pp: Potassium transport in via proton symport (periplasm) | H+ [periplasm] + Potassium [periplasm] → H+ [cytosol] + Potassium [cytosol] | several | - | WP_079552162.1 or (WP_079552162.1 and WP_079552164.1) | -
Kt3pp: Potassium transport out via proton antiport (periplasm) | Potassium [cytosol] + H+ [periplasm] → H+ [cytosol] + Potassium [periplasm] | several | - | WP_079550481.1 or WP_079554753.1 or WP_079554896.1 | -
MN2t3pp: Manganese (Mn+2) transport out via proton antiport (periplasm) | Mn2+ [cytosol] + H+ [periplasm] → H+ [cytosol] + Mn2+ [periplasm] | several | - | WP_079551433.1 or WP_079554079.1 | -
MN2tpp: Manganese transport in via permease (no H+) | Mn2+ [periplasm] → Mn2+ [cytosol] | several | - | WP_079554049.1 | -
NI2abcpp: Nickle (Ni+2) ABC transporter (periplasm) | ATP [cytosol] + H2O [cytosol] + Nickel [cytosol] → ADP [cytosol] + H+ [cytosol] + Phosphate [cytosol] + Nickel [periplasm] | several | 3.6.3.24 | WP_079553197.1 | -
NI2tpp: Nickel (+2) transport in via permease (no H+) | Nickel [periplasm] → Nickel [cytosol] | several | - | - | -
NI2t3pp: Nickle (Ni+2) transport out via proton antiport (periplasm) | Nickel [cytosol] + H+ [periplasm] → H+ [cytosol] + Nickel [periplasm] | several | - | WP_079551433.1 or WP_079554079.1 | -
ZN2abcpp: Zinc (Zn+2) ABC transporter, efflux (periplasm) | ATP [cytosol] + H2O [cytosol] + Zinc [cytosol] → ADP [cytosol] + H+ [cytosol] + Phosphate [cytosol] + Zinc [periplasm] | several | 3.6.3.5 | WP_079551409.1 or WP_079553197.1 | -
ZN2tpp: Zinc transport in via permease (no H+) | Zinc [periplasm] → Zinc [cytosol] | several | - | WP_079554049.1 | -
ZN2t3pp: Zinc (Zn+2) transport out via proton antiport (periplasm) | Zinc [cytosol] + H+ [periplasm] → H+ [cytosol] + Zinc [periplasm] | several | - | WP_079551433.1 or WP_079554079.1 | -